Organism: Arabidopsis thaliana
Source: MapMan bin assignment (Mercator4 X4, Ensembl Plants 39)

Genes assigned to this bin (2):
- PHOT2 (phototropin 2)
- PHOT1 (phototropin 1)

MapMan bin: Cytoskeleton > cp-actin-dependent plastid movement > phototropin light receptor
Identifier: 20.5.1
Parent bin: Cytoskeleton > cp-actin-dependent plastid movement
